Clusters of the STRING functional association network
Organism: Sphaceloma murrayae

RNA Polymerase II Transcription Elongation, and Chromosome: CAC42_1325 (Transcription elongation factor SPT4); CAC42_1345 (FACT complex subunit POB3); CAC42_6774 (Transcription elongation factor SPT5); CAC42_6793 (RNA polymerase II subunit A C-terminal domain phosphatase); CAC42_5496 (Uncharacterized protein); CAC42_8194 (DNA-directed RNA polymerase subunit beta); CAC42_8233 (RPOL9 domain-containing protein); CAC42_682 (Transcription elongation factor 1 homolog); CAC42_789 (Uncharacterized protein); CAC42_7981 (RPOL4c domain-containing protein); CAC42_4488 (Histone H3); CAC42_6406 (Cell division control protein 73); CAC42_6367 (RTR1-type domain-containing protein); CAC42_4730 (RPOLD domain-containing protein); CAC42_7190 (DNA repair protein rhp26); CAC42_3966 (Transcription elongation factor S-II); CAC42_53 (DNA-directed RNA polymerase II subunit RPB11); CAC42_7677 (DNA-directed RNA polymerase subunit); CAC42_5080 (Uncharacterized protein); CAC42_5137 (DNA-directed RNA polymerase II subunit rpb7); CAC42_5351 (DNA-directed RNA polymerases I, II, and III subunit RPABC3); CAC42_6121 (DNA excision repair protein ERCC-8); CAC42_1870 (Transcription elongation factor Spt6); CAC42_1816 (Plus3 domain-containing protein); CAC42_7379 (WD_REPEATS_REGION domain-containing protein); CAC42_7457 (FACT complex subunit spt16); CAC42_7927 (Uncharacterized protein); CAC42_7957 (TFIIS N-terminal domain-containing protein); CAC42_5716 (Uncharacterized protein); CAC42_2724 (Uncharacterized protein); CAC42_2734 (Uncharacterized protein); CAC42_1198 (Histone H2B); CAC42_1199 (Histone H2A)
RNA Polymerase II Transcription Elongation, and Nucleosome core: CAC42_1325 (Transcription elongation factor SPT4); CAC42_1345 (FACT complex subunit POB3); CAC42_6774 (Transcription elongation factor SPT5); CAC42_6793 (RNA polymerase II subunit A C-terminal domain phosphatase); CAC42_8194 (DNA-directed RNA polymerase subunit beta); CAC42_8233 (RPOL9 domain-containing protein); CAC42_682 (Transcription elongation factor 1 homolog); CAC42_789 (Uncharacterized protein); CAC42_7981 (RPOL4c domain-containing protein); CAC42_4488 (Histone H3); CAC42_6406 (Cell division control protein 73); CAC42_4730 (RPOLD domain-containing protein); CAC42_3966 (Transcription elongation factor S-II); CAC42_53 (DNA-directed RNA polymerase II subunit RPB11); CAC42_7677 (DNA-directed RNA polymerase subunit); CAC42_5137 (DNA-directed RNA polymerase II subunit rpb7); CAC42_5351 (DNA-directed RNA polymerases I, II, and III subunit RPABC3); CAC42_1870 (Transcription elongation factor Spt6); CAC42_1816 (Plus3 domain-containing protein); CAC42_7379 (WD_REPEATS_REGION domain-containing protein); CAC42_7457 (FACT complex subunit spt16); CAC42_7927 (Uncharacterized protein); CAC42_7957 (TFIIS N-terminal domain-containing protein); CAC42_2724 (Uncharacterized protein); CAC42_2734 (Uncharacterized protein); CAC42_1198 (Histone H2B); CAC42_1199 (Histone H2A)
Citrate cycle (TCA cycle), and Propanoate metabolism: CAC42_1397 (Uncharacterized protein); CAC42_3294 (Biotin--protein ligase); CAC42_6513 (Citrate synthase); CAC42_6672 (Aconitate hydratase, mitochondrial); CAC42_6733 (Homoisocitrate dehydrogenase); CAC42_3790 (Citrate synthase); CAC42_6795 (Uncharacterized protein); CAC42_6796 (Pyruvate carboxylase); CAC42_1647 (Methylcrotonoyl-CoA carboxylase subunit alpha, mitochondrial); CAC42_3715 (Homoaconitase, mitochondrial); CAC42_1997 (Cytochrome b2, mitochondrial); CAC42_1999 (Fumarate hydratase, mitochondrial); CAC42_2130 (2-oxoisovalerate dehydrogenase subunit alpha); CAC42_4080 (Isocitrate dehydrogenase [NAD] subunit, mitochondrial); CAC42_4498 (Acetyl-coenzyme A synthetase); CAC42_4490 (Uncharacterized protein); CAC42_6328 (Transket_pyr domain-containing protein); CAC42_4581 (2-oxoglutarate dehydrogenase, mitochondrial); CAC42_254 (Succinate dehydrogenase, cytochrome b556 subunit); CAC42_4776 (2-methylisocitrate lyase, mitochondrial); CAC42_4918 (Acetyltransferase component of pyruvate dehydrogenase complex); CAC42_4941 (Acetyl-coenzyme A synthetase); CAC42_5001 (Malate dehydrogenase); CAC42_7256 (Pyruvate dehydrogenase E1 component subunit beta); CAC42_6979 (Aldedh domain-containing protein); CAC42_7150 (Pyruvate dehydrogenase E1 component subunit alpha); CAC42_3133 (Aspartyl/glutamyl-tRNA(Asn/Gln) amidotransferase, A subunit); CAC42_3075 (Succinate dehydrogenase [ubiquinone] iron-sulfur subunit, mitochondria); CAC42_49 (Isocitrate dehydrogenase [NAD] subunit, mitochondrial); CAC42_7625 (Succinate dehydrogenase [ubiquinone] cytochrome b small subunit); CAC42_6136 (Uncharacterized protein); CAC42_6137 (Uncharacterized protein); CAC42_5043 (Succinate dehydrogenase [ubiquinone] flavoprotein subunit, mitochondri); CAC42_5086 (Succinate--CoA ligase [ADP-forming] subunit beta, mitochondrial); CAC42_5171 (Succinate--CoA ligase [ADP-forming] subunit alpha, mitochondrial); CAC42_6100 (Dihydrolipoamide acetyltransferase component of pyruvate dehydrogenase); CAC42_6084 (CoA_binding domain-containing protein); CAC42_1908 (Isocitrate dehydrogenase [NADP]); CAC42_1458 (Glutathione reductase); CAC42_5846 (Uncharacterized protein); CAC42_340 (Dihydrolipoyl dehydrogenase); CAC42_2812 (Cytochrome b5 heme-binding domain-containing protein); CAC42_1057 (Uncharacterized protein); CAC42_1121 (annotation not available); CAC42_1257 (Uncharacterized protein); CAC42_1287 (Pyruvate carboxylase); CAC42_1288 (Pyruvate carboxylase); CAC42_1600 (AcetylCoA_hyd_C domain-containing protein); CAC42_585 (Aconitate hydratase, mitochondrial)
Citrate cycle (TCA cycle), and 3-methyl-2-oxobutanoate dehydrogenase (2-methylpropanoyl-transferring) activity: CAC42_6513 (Citrate synthase); CAC42_6672 (Aconitate hydratase, mitochondrial); CAC42_6733 (Homoisocitrate dehydrogenase); CAC42_3715 (Homoaconitase, mitochondrial); CAC42_1999 (Fumarate hydratase, mitochondrial); CAC42_2130 (2-oxoisovalerate dehydrogenase subunit alpha); CAC42_4080 (Isocitrate dehydrogenase [NAD] subunit, mitochondrial); CAC42_6328 (Transket_pyr domain-containing protein); CAC42_4581 (2-oxoglutarate dehydrogenase, mitochondrial); CAC42_254 (Succinate dehydrogenase, cytochrome b556 subunit); CAC42_4918 (Acetyltransferase component of pyruvate dehydrogenase complex); CAC42_5001 (Malate dehydrogenase); CAC42_7256 (Pyruvate dehydrogenase E1 component subunit beta); CAC42_7150 (Pyruvate dehydrogenase E1 component subunit alpha); CAC42_3075 (Succinate dehydrogenase [ubiquinone] iron-sulfur subunit, mitochondria); CAC42_49 (Isocitrate dehydrogenase [NAD] subunit, mitochondrial); CAC42_7625 (Succinate dehydrogenase [ubiquinone] cytochrome b small subunit); CAC42_6136 (Uncharacterized protein); CAC42_6137 (Uncharacterized protein); CAC42_5043 (Succinate dehydrogenase [ubiquinone] flavoprotein subunit, mitochondri); CAC42_5086 (Succinate--CoA ligase [ADP-forming] subunit beta, mitochondrial); CAC42_5171 (Succinate--CoA ligase [ADP-forming] subunit alpha, mitochondrial); CAC42_6100 (Dihydrolipoamide acetyltransferase component of pyruvate dehydrogenase); CAC42_6084 (CoA_binding domain-containing protein); CAC42_1908 (Isocitrate dehydrogenase [NADP]); CAC42_1458 (Glutathione reductase); CAC42_5846 (Uncharacterized protein); CAC42_340 (Dihydrolipoyl dehydrogenase); CAC42_2812 (Cytochrome b5 heme-binding domain-containing protein); CAC42_1121 (annotation not available); CAC42_1257 (Uncharacterized protein); CAC42_585 (Aconitate hydratase, mitochondrial)
Citrate cycle (TCA cycle): CAC42_6513 (Citrate synthase); CAC42_1999 (Fumarate hydratase, mitochondrial); CAC42_2130 (2-oxoisovalerate dehydrogenase subunit alpha); CAC42_6328 (Transket_pyr domain-containing protein); CAC42_4581 (2-oxoglutarate dehydrogenase, mitochondrial); CAC42_254 (Succinate dehydrogenase, cytochrome b556 subunit); CAC42_4918 (Acetyltransferase component of pyruvate dehydrogenase complex); CAC42_5001 (Malate dehydrogenase); CAC42_7256 (Pyruvate dehydrogenase E1 component subunit beta); CAC42_7150 (Pyruvate dehydrogenase E1 component subunit alpha); CAC42_3075 (Succinate dehydrogenase [ubiquinone] iron-sulfur subunit, mitochondria); CAC42_7625 (Succinate dehydrogenase [ubiquinone] cytochrome b small subunit); CAC42_6136 (Uncharacterized protein); CAC42_6137 (Uncharacterized protein); CAC42_5043 (Succinate dehydrogenase [ubiquinone] flavoprotein subunit, mitochondri); CAC42_5086 (Succinate--CoA ligase [ADP-forming] subunit beta, mitochondrial); CAC42_5171 (Succinate--CoA ligase [ADP-forming] subunit alpha, mitochondrial); CAC42_6100 (Dihydrolipoamide acetyltransferase component of pyruvate dehydrogenase); CAC42_6084 (CoA_binding domain-containing protein); CAC42_1458 (Glutathione reductase); CAC42_5846 (Uncharacterized protein); CAC42_340 (Dihydrolipoyl dehydrogenase); CAC42_2812 (Cytochrome b5 heme-binding domain-containing protein); CAC42_1121 (annotation not available); CAC42_1257 (Uncharacterized protein)
Tricarboxylic acid cycle enzyme complex, and Pyruvate dehydrogenase complex: CAC42_2130 (2-oxoisovalerate dehydrogenase subunit alpha); CAC42_6328 (Transket_pyr domain-containing protein); CAC42_4581 (2-oxoglutarate dehydrogenase, mitochondrial); CAC42_4918 (Acetyltransferase component of pyruvate dehydrogenase complex); CAC42_7256 (Pyruvate dehydrogenase E1 component subunit beta); CAC42_7150 (Pyruvate dehydrogenase E1 component subunit alpha); CAC42_5086 (Succinate--CoA ligase [ADP-forming] subunit beta, mitochondrial); CAC42_5171 (Succinate--CoA ligase [ADP-forming] subunit alpha, mitochondrial); CAC42_6100 (Dihydrolipoamide acetyltransferase component of pyruvate dehydrogenase); CAC42_1458 (Glutathione reductase); CAC42_340 (Dihydrolipoyl dehydrogenase); CAC42_1121 (annotation not available); CAC42_1257 (Uncharacterized protein)
Pyruvate dehydrogenase complex: CAC42_4918 (Acetyltransferase component of pyruvate dehydrogenase complex); CAC42_7256 (Pyruvate dehydrogenase E1 component subunit beta); CAC42_7150 (Pyruvate dehydrogenase E1 component subunit alpha); CAC42_340 (Dihydrolipoyl dehydrogenase); CAC42_1257 (Uncharacterized protein)
RNA Polymerase II Transcription Elongation, and Nucleosome core: CAC42_1325 (Transcription elongation factor SPT4); CAC42_1345 (FACT complex subunit POB3); CAC42_6774 (Transcription elongation factor SPT5); CAC42_8194 (DNA-directed RNA polymerase subunit beta); CAC42_8233 (RPOL9 domain-containing protein); CAC42_789 (Uncharacterized protein); CAC42_7981 (RPOL4c domain-containing protein); CAC42_4488 (Histone H3); CAC42_6406 (Cell division control protein 73); CAC42_4730 (RPOLD domain-containing protein); CAC42_53 (DNA-directed RNA polymerase II subunit RPB11); CAC42_7677 (DNA-directed RNA polymerase subunit); CAC42_5137 (DNA-directed RNA polymerase II subunit rpb7); CAC42_5351 (DNA-directed RNA polymerases I, II, and III subunit RPABC3); CAC42_1816 (Plus3 domain-containing protein); CAC42_7379 (WD_REPEATS_REGION domain-containing protein); CAC42_7457 (FACT complex subunit spt16); CAC42_7927 (Uncharacterized protein); CAC42_2724 (Uncharacterized protein); CAC42_2734 (Uncharacterized protein); CAC42_1198 (Histone H2B); CAC42_1199 (Histone H2A)
RNA polymerase II, core complex, and Nucleosome core: CAC42_1325 (Transcription elongation factor SPT4); CAC42_6774 (Transcription elongation factor SPT5); CAC42_8194 (DNA-directed RNA polymerase subunit beta); CAC42_8233 (RPOL9 domain-containing protein); CAC42_7981 (RPOL4c domain-containing protein); CAC42_4488 (Histone H3); CAC42_4730 (RPOLD domain-containing protein); CAC42_53 (DNA-directed RNA polymerase II subunit RPB11); CAC42_7677 (DNA-directed RNA polymerase subunit); CAC42_5137 (DNA-directed RNA polymerase II subunit rpb7); CAC42_5351 (DNA-directed RNA polymerases I, II, and III subunit RPABC3); CAC42_1198 (Histone H2B); CAC42_1199 (Histone H2A)
Fumarate reductase complex, and Succinyl-CoA synthetase-like: CAC42_6513 (Citrate synthase); CAC42_1999 (Fumarate hydratase, mitochondrial); CAC42_254 (Succinate dehydrogenase, cytochrome b556 subunit); CAC42_5001 (Malate dehydrogenase); CAC42_3075 (Succinate dehydrogenase [ubiquinone] iron-sulfur subunit, mitochondria); CAC42_7625 (Succinate dehydrogenase [ubiquinone] cytochrome b small subunit); CAC42_6136 (Uncharacterized protein); CAC42_6137 (Uncharacterized protein); CAC42_5043 (Succinate dehydrogenase [ubiquinone] flavoprotein subunit, mitochondri); CAC42_6084 (CoA_binding domain-containing protein)
Fumarate reductase complex, and Fumarate hydratase activity: CAC42_1999 (Fumarate hydratase, mitochondrial); CAC42_254 (Succinate dehydrogenase, cytochrome b556 subunit); CAC42_3075 (Succinate dehydrogenase [ubiquinone] iron-sulfur subunit, mitochondria); CAC42_7625 (Succinate dehydrogenase [ubiquinone] cytochrome b small subunit); CAC42_5043 (Succinate dehydrogenase [ubiquinone] flavoprotein subunit, mitochondri)
Succinyl-CoA synthetase-like, and Citrate synthase activity: CAC42_6513 (Citrate synthase); CAC42_5001 (Malate dehydrogenase); CAC42_6136 (Uncharacterized protein); CAC42_6137 (Uncharacterized protein); CAC42_6084 (CoA_binding domain-containing protein)
RNA polymerase II, core complex: CAC42_8194 (DNA-directed RNA polymerase subunit beta); CAC42_8233 (RPOL9 domain-containing protein); CAC42_7981 (RPOL4c domain-containing protein); CAC42_4730 (RPOLD domain-containing protein); CAC42_53 (DNA-directed RNA polymerase II subunit RPB11); CAC42_7677 (DNA-directed RNA polymerase subunit); CAC42_5137 (DNA-directed RNA polymerase II subunit rpb7); CAC42_5351 (DNA-directed RNA polymerases I, II, and III subunit RPABC3)
Isocitrate metabolic process, and Aconitase, domain 2: CAC42_6672 (Aconitate hydratase, mitochondrial); CAC42_4080 (Isocitrate dehydrogenase [NAD] subunit, mitochondrial); CAC42_49 (Isocitrate dehydrogenase [NAD] subunit, mitochondrial); CAC42_1908 (Isocitrate dehydrogenase [NADP]); CAC42_585 (Aconitate hydratase, mitochondrial)
Mixed, incl. Biotin transport and metabolism, and acetate-CoA ligase activity: CAC42_1397 (Uncharacterized protein); CAC42_3294 (Biotin--protein ligase); CAC42_3790 (Citrate synthase); CAC42_6795 (Uncharacterized protein); CAC42_6796 (Pyruvate carboxylase); CAC42_1647 (Methylcrotonoyl-CoA carboxylase subunit alpha, mitochondrial); CAC42_1997 (Cytochrome b2, mitochondrial); CAC42_4498 (Acetyl-coenzyme A synthetase); CAC42_4776 (2-methylisocitrate lyase, mitochondrial); CAC42_4941 (Acetyl-coenzyme A synthetase); CAC42_6979 (Aldedh domain-containing protein); CAC42_3133 (Aspartyl/glutamyl-tRNA(Asn/Gln) amidotransferase, A subunit); CAC42_1287 (Pyruvate carboxylase); CAC42_1288 (Pyruvate carboxylase); CAC42_1600 (AcetylCoA_hyd_C domain-containing protein)
Acetyl-CoA carboxylase, and Atrazine degradation: CAC42_1397 (Uncharacterized protein); CAC42_3294 (Biotin--protein ligase); CAC42_6795 (Uncharacterized protein); CAC42_1647 (Methylcrotonoyl-CoA carboxylase subunit alpha, mitochondrial); CAC42_3133 (Aspartyl/glutamyl-tRNA(Asn/Gln) amidotransferase, A subunit)
Mixed, incl. acetate-CoA ligase activity, and ICL/PEPM domain: CAC42_3790 (Citrate synthase); CAC42_1997 (Cytochrome b2, mitochondrial); CAC42_4498 (Acetyl-coenzyme A synthetase); CAC42_4776 (2-methylisocitrate lyase, mitochondrial); CAC42_4941 (Acetyl-coenzyme A synthetase); CAC42_6979 (Aldedh domain-containing protein); CAC42_1600 (AcetylCoA_hyd_C domain-containing protein)
Valine, leucine and isoleucine biosynthesis, and Isocitrate dehydrogenase (NAD+) activity: CAC42_6548 (Acetolactate synthase small subunit, mitochondrial); CAC42_1420 (Uncharacterized protein); CAC42_3802 (Branched-chain-amino-acid aminotransferase); CAC42_2612 (Isotrichodermin C-15 hydroxylase); CAC42_2144 (GFA domain-containing protein); CAC42_2022 (Uncharacterized protein); CAC42_4718 (Homocitrate synthase, mitochondrial); CAC42_7198 (Acetolactate synthase); CAC42_6936 (3-isopropylmalate dehydrogenase); CAC42_8064 (Uncharacterized protein); CAC42_3067 (Uncharacterized protein); CAC42_3847 (Ketol-acid reductoisomerase, mitochondrial); CAC42_7617 (2-isopropylmalate synthase); CAC42_7356 (Uncharacterized protein); CAC42_7682 (Branched-chain-amino-acid aminotransferase); CAC42_5782 (Iso_dh domain-containing protein); CAC42_1619 (3-isopropylmalate dehydratase); CAC42_493 (Uncharacterized protein)
Valine, leucine and isoleucine biosynthesis: CAC42_6548 (Acetolactate synthase small subunit, mitochondrial); CAC42_1420 (Uncharacterized protein); CAC42_3802 (Branched-chain-amino-acid aminotransferase); CAC42_4718 (Homocitrate synthase, mitochondrial); CAC42_7198 (Acetolactate synthase); CAC42_6936 (3-isopropylmalate dehydrogenase); CAC42_3067 (Uncharacterized protein); CAC42_7617 (2-isopropylmalate synthase); CAC42_7356 (Uncharacterized protein); CAC42_7682 (Branched-chain-amino-acid aminotransferase); CAC42_1619 (3-isopropylmalate dehydratase); CAC42_493 (Uncharacterized protein)
Leucine biosynthesis, and Acetolactate synthase complex: CAC42_6548 (Acetolactate synthase small subunit, mitochondrial); CAC42_7198 (Acetolactate synthase); CAC42_6936 (3-isopropylmalate dehydrogenase); CAC42_7617 (2-isopropylmalate synthase); CAC42_1619 (3-isopropylmalate dehydratase)
Mixed, incl. Lactate dehydrogenase activity, and Malate dehydrogenase activity: CAC42_3282 (Cytochrome b2, mitochondrial); CAC42_1430 (Malic enzyme); CAC42_6525 (Cytochrome b2, mitochondrial); CAC42_6866 (Malic enzyme); CAC42_4082 (Cytochrome b2, mitochondrial); CAC42_4377 (D-lactate dehydrogenase); CAC42_275 (FAD-binding PCMH-type domain-containing protein); CAC42_8062 (Uncharacterized protein); CAC42_9 (Uncharacterized protein); CAC42_7621 (Uncharacterized protein); CAC42_5168 (Malate dehydrogenase); CAC42_7307 (D-lactate dehydrogenase); CAC42_5907 (Cytochrome b2, mitochondrial); CAC42_5880 (Cytochrome b2, mitochondrial); CAC42_3404 (Glucoamylase); CAC42_902 (FAD-binding PCMH-type domain-containing protein); CAC42_1585 (FAD-binding PCMH-type domain-containing protein)
FMN-dependent dehydrogenase, and Lactate catabolic process: CAC42_3282 (Cytochrome b2, mitochondrial); CAC42_6525 (Cytochrome b2, mitochondrial); CAC42_4082 (Cytochrome b2, mitochondrial); CAC42_4377 (D-lactate dehydrogenase); CAC42_275 (FAD-binding PCMH-type domain-containing protein); CAC42_8062 (Uncharacterized protein); CAC42_9 (Uncharacterized protein); CAC42_5168 (Malate dehydrogenase); CAC42_7307 (D-lactate dehydrogenase); CAC42_5907 (Cytochrome b2, mitochondrial); CAC42_5880 (Cytochrome b2, mitochondrial); CAC42_3404 (Glucoamylase)
L-malate dehydrogenase activity, and FMN-dependent dehydrogenase: CAC42_4082 (Cytochrome b2, mitochondrial); CAC42_8062 (Uncharacterized protein); CAC42_9 (Uncharacterized protein); CAC42_5168 (Malate dehydrogenase); CAC42_5880 (Cytochrome b2, mitochondrial); CAC42_3404 (Glucoamylase)
L-mandelate/L-lactate dehydrogenase, FMN-binding domain, and Lactate catabolic process: CAC42_3282 (Cytochrome b2, mitochondrial); CAC42_6525 (Cytochrome b2, mitochondrial); CAC42_4377 (D-lactate dehydrogenase); CAC42_275 (FAD-binding PCMH-type domain-containing protein); CAC42_7307 (D-lactate dehydrogenase); CAC42_5907 (Cytochrome b2, mitochondrial)
Mixed, incl. D-isomer specific 2-hydroxyacid dehydrogenase, NAD binding domain, and FAD dependent oxidoreductase: CAC42_6483 (Cytochrome b2, mitochondrial); CAC42_6515 (Isocitrate lyase); CAC42_3714 (Uncharacterized protein); CAC42_2234 (Uncharacterized protein); CAC42_2070 (Malate synthase); CAC42_2335 (Aminotran_1_2 domain-containing protein); CAC42_8166 (D-3-phosphoglycerate dehydrogenase 2); CAC42_8269 (D-amino-acid oxidase); CAC42_844 (5-aminolevulinate synthase); CAC42_768 (D-3-phosphoglycerate dehydrogenase); CAC42_4484 (MAP kinase kinase kinase wis4); CAC42_6426 (Uncharacterized protein); CAC42_5011 (L-threo-3-deoxy-hexylosonate aldolase); CAC42_7174 (DAO domain-containing protein); CAC42_7020 (L-threo-3-deoxy-hexylosonate aldolase); CAC42_6984 (L-galactonate dehydratase); CAC42_4027 (Uncharacterized protein); CAC42_7641 (Uncharacterized protein); CAC42_5361 (DNA-directed RNA polymerase, mitochondrial); CAC42_5403 (D-amino-acid oxidase); CAC42_1820 (Protoporphyrinogen oxidase); CAC42_1822 (Isocitrate lyase); CAC42_7823 (Glycine cleavage system T protein); CAC42_7816 (Uncharacterized protein); CAC42_7870 (Cytochrome b2, mitochondrial); CAC42_1491 (Alanine--glyoxylate aminotransferase 1); CAC42_5554 (L-threo-3-deoxy-hexylosonate aldolase); CAC42_5835 (Formate dehydrogenase); CAC42_466 (D-3-phosphoglycerate dehydrogenase); CAC42_494 (L-threo-3-deoxy-hexylosonate aldolase)
FAD dependent oxidoreductase, and Serine biosynthesis: CAC42_3714 (Uncharacterized protein); CAC42_2335 (Aminotran_1_2 domain-containing protein); CAC42_8166 (D-3-phosphoglycerate dehydrogenase 2); CAC42_8269 (D-amino-acid oxidase); CAC42_844 (5-aminolevulinate synthase); CAC42_768 (D-3-phosphoglycerate dehydrogenase); CAC42_6426 (Uncharacterized protein); CAC42_7174 (DAO domain-containing protein); CAC42_7641 (Uncharacterized protein); CAC42_5361 (DNA-directed RNA polymerase, mitochondrial); CAC42_5403 (D-amino-acid oxidase); CAC42_1820 (Protoporphyrinogen oxidase); CAC42_7823 (Glycine cleavage system T protein); CAC42_1491 (Alanine--glyoxylate aminotransferase 1); CAC42_5835 (Formate dehydrogenase); CAC42_466 (D-3-phosphoglycerate dehydrogenase)
FAD dependent oxidoreductase, and Succinyltransferase activity: CAC42_2335 (Aminotran_1_2 domain-containing protein); CAC42_8269 (D-amino-acid oxidase); CAC42_844 (5-aminolevulinate synthase); CAC42_7174 (DAO domain-containing protein); CAC42_7641 (Uncharacterized protein); CAC42_5361 (DNA-directed RNA polymerase, mitochondrial); CAC42_5403 (D-amino-acid oxidase); CAC42_1820 (Protoporphyrinogen oxidase); CAC42_7823 (Glycine cleavage system T protein); CAC42_1491 (Alanine--glyoxylate aminotransferase 1)
D-amino-acid oxidase, and Aminomethyltransferase-like: CAC42_8269 (D-amino-acid oxidase); CAC42_844 (5-aminolevulinate synthase); CAC42_7174 (DAO domain-containing protein); CAC42_5403 (D-amino-acid oxidase); CAC42_7823 (Glycine cleavage system T protein)
L-serine biosynthetic process, and Serine biosynthesis: CAC42_3714 (Uncharacterized protein); CAC42_8166 (D-3-phosphoglycerate dehydrogenase 2); CAC42_768 (D-3-phosphoglycerate dehydrogenase); CAC42_6426 (Uncharacterized protein); CAC42_466 (D-3-phosphoglycerate dehydrogenase)
Mixed, incl. D-isomer specific 2-hydroxyacid dehydrogenase, catalytic domain, and Glyoxysome: CAC42_6483 (Cytochrome b2, mitochondrial); CAC42_6515 (Isocitrate lyase); CAC42_2234 (Uncharacterized protein); CAC42_2070 (Malate synthase); CAC42_5011 (L-threo-3-deoxy-hexylosonate aldolase); CAC42_4027 (Uncharacterized protein); CAC42_1822 (Isocitrate lyase); CAC42_7816 (Uncharacterized protein); CAC42_7870 (Cytochrome b2, mitochondrial); CAC42_494 (L-threo-3-deoxy-hexylosonate aldolase)
Glyoxysome, and Alpha-hydroxy acid dehydrogenase, FMN-dependent: CAC42_6483 (Cytochrome b2, mitochondrial); CAC42_6515 (Isocitrate lyase); CAC42_2070 (Malate synthase); CAC42_1822 (Isocitrate lyase); CAC42_7870 (Cytochrome b2, mitochondrial)
Pentose phosphate pathway, and Glycolysis: CAC42_1375 (Glyceraldehyde-3-phosphate dehydrogenase); CAC42_1422 (6-phosphogluconate dehydrogenase, decarboxylating); CAC42_1667 (Uncharacterized protein); CAC42_1680 (Uncharacterized protein); CAC42_3767 (Uncharacterized protein); CAC42_2197 (Ribose-phosphate pyrophosphokinase 5); CAC42_1978 (2,3-bisphosphoglycerate-dependent phosphoglycerate mutase); CAC42_2002 (Phosphotransferase); CAC42_2336 (Arabinan endo-1,5-alpha-L-arabinosidase); CAC42_8276 (Uncharacterized protein); CAC42_8243 (Nudix hydrolase domain-containing protein); CAC42_621 (Glucose-6-phosphate 1-dehydrogenase); CAC42_4081 (Pribosyltran_N domain-containing protein); CAC42_4397 (Uncharacterized protein); CAC42_4244 (Phosphotransferase); CAC42_4477 (Phosphotransferase); CAC42_1934 (Uncharacterized protein); CAC42_6358 (Triosephosphate isomerase); CAC42_76 (Transketolase); CAC42_226 (Ribokinase); CAC42_4651 (Fructose-1,6-bisphosphatase, cytosolic); CAC42_4649 (Fructose-bisphosphate aldolase); CAC42_4725 (Ribose-phosphate pyrophosphokinase 2); CAC42_4898 (Mannose-6-phosphate isomerase); CAC42_4875 (6PF2K domain-containing protein); CAC42_4987 (2,3-bisphosphoglycerate-dependent phosphoglycerate mutase); CAC42_8075 (6-phosphogluconate dehydrogenase, decarboxylating); CAC42_3881 (Glucose-6-phosphate isomerase); CAC42_3620 (Cytidine deaminase); CAC42_5083 (Ribulose-phosphate 3-epimerase); CAC42_5060 (Phosphotransferase); CAC42_5119 (Transket_pyr domain-containing protein); CAC42_5406 (Ribose 5-phosphate isomerase A); CAC42_5455 (Uncharacterized protein); CAC42_1798 (Transaldolase); CAC42_2416 (Transaldolase); CAC42_2539 (Triosephosphate isomerase); CAC42_2578 (6PF2K domain-containing protein); CAC42_2596 (RIBOSOMAL_L9 domain-containing protein); CAC42_2590 (Fructose-bisphosphate aldolase); CAC42_7734 (Phosphoglycerate kinase); CAC42_5726 (Mannose-6-phosphate isomerase); CAC42_5939 (Enolase); CAC42_2716 (ATP-dependent 6-phosphofructokinase); CAC42_2821 (Solute carrier family 28 member 3); CAC42_1084 (Serine/threonine-protein kinase ATG1); CAC42_1278 (Uncharacterized protein); CAC42_1581 (Uncharacterized protein); CAC42_563 (Pyruvate kinase)
